Organism: Saccharum spontaneum
Source: MapMan bin assignment (PLAZA 5.0)

Genes assigned to this bin (1):
- Sspon.06G0005490-1A

MapMan bin: RNA processing > pre-mRNA splicing > U2-type-intron-specific major spliceosome > U2 small nuclear ribonucleoprotein particle (snRNP) > splicing factor 3B complex > component SF3B5
Identifier: 16.2.1.2.4.5
Parent bin: RNA processing > pre-mRNA splicing > U2-type-intron-specific major spliceosome > U2 small nuclear ribonucleoprotein particle (snRNP) > splicing factor 3B complex
